Pathway: Pentose and glucuronate interconversions - Leadbettera azotonutricia
KEGG pathway taz00040
Organism: Leadbettera azotonutricia (Prokaryotes > Bacteria > Spirochaetota > Leadbettera)
Derived from the reference map by orthology, which does not show that the pathway is active here.
Class: Metabolism > Carbohydrate metabolism

Reactions:
UDP-glucose <=> UDP-glucuronate. UDP-glucose + H2O + 2 NAD+ <=> UDP-glucuronate + 2 NADH + 2 H+ (R00286, EC 1.1.1.22). Catalysed by UDPglucose 6-dehydrogenase: TREAZ_0668.
D-Glucuronate <=> L-Gulonate. L-Gulonate + NADP+ <=> D-Glucuronate + NADPH + H+ (R01481, EC 1.1.1.2). Catalysed by alcohol dehydrogenase (NADP+): TREAZ_1414.
Xylitol <=> D-Xylulose. Xylitol + NAD+ <=> D-Xylulose + NADH + H+ (R01896, EC 1.1.1.14). Catalysed by L-iditol 2-dehydrogenase: TREAZ_2638, TREAZ_2888, TREAZ_2889, TREAZ_3107.
D-Xylulose <=> D-Xylulose 5-phosphate. ATP + D-Xylulose <=> ADP + D-Xylulose 5-phosphate (R01639, EC 2.7.1.17). Catalysed by xylulokinase: TREAZ_0222, xylB (TREAZ_2222).
Digalacturonate => D-Galacturonate. Digalacturonate + H2O <=> 2 D-Galacturonate (R07413, EC 3.2.1.67). Catalysed by galacturan 1,4-alpha-galacturonidase: TREAZ_0207.
D-Glucuronate <=> D-Fructuronate (R01482, EC 5.3.1.12). Catalysed by glucuronate isomerase: uxaC (TREAZ_2384).
D-Fructuronate <=> D-Mannonate. D-Mannonate + NAD+ <=> D-Fructuronate + NADH + H+ (R02454, EC 1.1.1.57). Catalysed by fructuronate reductase: TREAZ_0159.
D-Galacturonate <=> D-Tagaturonate (R01983, EC 5.3.1.12). Catalysed by glucuronate isomerase: uxaC.
3-Dehydro-L-gulonate => 3-Dehydro-L-gulonate 6-phosphate. 3-Dehydro-L-gulonate + ATP <=> 3-Dehydro-L-gulonate 6-phosphate + ADP (R07127, EC 2.7.1.53). Catalysed by L-xylulokinase: TREAZ_0995.
L-Xylulose <=> L-Xylulose 5-phosphate. ATP + L-Xylulose <=> ADP + L-Xylulose 5-phosphate (R01901, EC 2.7.1.53). Catalysed by L-xylulokinase: TREAZ_0995.
L-Xylulose <=> L-Xylulose 1-phosphate. ATP + L-Xylulose <=> ADP + L-Xylulose 1-phosphate (R01902, EC 2.7.1.5). Catalysed by rhamnulokinase: TREAZ_1361.
D-Xylulose <=> D-Lyxose (R01898, EC 5.3.1.15). Catalysed by D-lyxose ketol-isomerase: TREAZ_3511.
D-Tagaturonate <=> D-Fructuronate (R11624, EC 5.1.2.7). Catalysed by tagaturonate epimerase: TREAZ_2559.
D-Ribulose 5-phosphate <=> D-Xylulose 5-phosphate (R01529, EC 5.1.3.1). Catalysed by ribulose-phosphate 3-epimerase: rpe_1 (TREAZ_0531), rpe_2 (TREAZ_2886).
D-Arabinose <=> D-Ribulose (R01577, EC 5.3.1.3). Catalysed by L-fucose/D-arabinose isomerase: fucI (TREAZ_3084).
D-Ribulose <=> D-Ribulose 5-phosphate. ATP + D-Ribulose <=> ADP + D-Ribulose 5-phosphate (R01526, EC 2.7.1.16). Catalysed by L-ribulokinase: araB (TREAZ_1784).
L-Ribulose <=> L-Ribulose 5-phosphate. ATP + L-Ribulose <=> ADP + L-Ribulose 5-phosphate (R02439, EC 2.7.1.16). Catalysed by L-ribulokinase: araB.
L-Ribulose 5-phosphate <=> L-Xylulose 5-phosphate (R03244, EC 5.1.3.22). Catalysed by L-ribulose-5-phosphate 3-epimerase: TREAZ_0996.
L-Ribulose 5-phosphate <=> D-Xylulose 5-phosphate (R05850, EC 5.1.3.4). Catalysed by L-ribulose-5-phosphate 4-epimerase: TREAZ_1785.

Compounds on the reference map, across all species:
Pyruvate; 2-Oxoglutarate; UDP-glucose; D-Glucose 1-phosphate; Glycerone phosphate; Glycerol; UDP-glucuronate; D-Xylose; D-Glucuronate; D-Ribulose 5-phosphate; 2-Dehydro-3-deoxy-D-gluconate; D-Arabinose; D-Xylulose 5-phosphate; L-Arabinose; Glycolaldehyde; D-Ribulose; D-Xylulose; L-Xylulose; D-Galacturonate; Xylitol; 2,5-Dioxopentanoate; Pectate; Ribitol; D-Lyxose; D-Xylonate; L-Ribulose; D-Mannonate; L-Arabitol; D-Tagaturonate; 3-Dehydro-L-gulonate; Pectin; CDP-ribitol; L-Gulonate; D-Altronate; D-Fructuronate; D-Ribitol 5-phosphate; L-Ribulose 5-phosphate; L-Lyxose; D-Arabitol; D-Xylonolactone; Digalacturonate; L-Glyceraldehyde; D-Xylono-1,4-lactone; beta-D-Glucuronoside; L-Xylulose 5-phosphate; 2-Dehydro-3-deoxy-D-xylonate; 5-Dehydro-4-deoxy-D-glucuronate; (4S)-4,6-Dihydroxy-2,5-dioxohexanoate; (4R,5S)-4,5,6-Trihydroxy-2,3-dioxohexanoate; D-Glucuronate 1-phosphate; L-Xylonate; L-Lyxonate; 4-(4-Deoxy-alpha-D-gluc-4-enuronosyl)-D-galacturonate; L-Xylulose 1-phosphate; 3-Dehydro-L-gulonate 6-phosphate; L-Galactonate; 2-Dehydro-3-deoxy-L-galactonate; D-Ribulose 1-phosphate; 4-Deoxy-L-threo-hex-4-enopyranuronate

Related pathways:
Glycolysis / Gluconeogenesis; Citrate cycle (TCA cycle); Pentose phosphate pathway; Galactose metabolism; Ascorbate and aldarate metabolism; Starch and sucrose metabolism; Amino sugar and nucleotide sugar metabolism; Glycerolipid metabolism; Inositol phosphate metabolism; Riboflavin metabolism
